Taurine and hypotaurine metabolism - Microbacterium arborescens
KEGG pathway mark00430
Organism: Microbacterium arborescens (Prokaryotes > Bacteria > Actinomycetota > Microbacterium)
Projected from a reference pathway through KEGG orthologs, so not all of it need apply to this organism.
Class: Metabolism > Metabolism of other amino acids

Phosphate acetyltransferase-acetate kinase pathway, acetyl-CoA => acetate (module M00579, complete in this genome):
1) Acetyl-CoA <=> Acetyl phosphate. Acetyl-CoA + Orthophosphate <=> CoA + Acetyl phosphate (R00230, EC 2.3.1.8). Catalysed by phosphate acetyltransferase: pta (QUC20_04700).
2) Acetyl phosphate <=> Acetate. ATP + Acetate <=> ADP + Acetyl phosphate (R00315, EC 2.7.2.1). Catalysed by acetate kinase: QUC20_04705.

Further reactions:
  L-Cysteate => Taurine. L-Cysteate <=> Taurine + CO2 (R01682, EC 4.1.1.15). Catalysed by glutamate decarboxylase: QUC20_08215.
  Taurine => 5-L-Glutamyl-taurine. (5-L-Glutamyl)-peptide + Taurine <=> Peptide + 5-L-Glutamyl-taurine (R01687, EC 2.3.2.2). Catalysed by gamma-glutamyltranspeptidase / glutathione hydrolase: QUC20_08800.
  L-Alanine <=> Pyruvate. L-Alanine + NAD+ + H2O <=> Pyruvate + Ammonia + NADH + H+ (R00396, EC 1.4.1.1). Catalysed by alanine dehydrogenase: ald (QUC20_11275).
  3-Sulfino-L-alanine => Hypotaurine. 3-Sulfino-L-alanine <=> Hypotaurine + CO2 (R02466, EC 4.1.1.15). Catalysed by glutamate decarboxylase: QUC20_08215.

Modules complete in this genome:
  Phosphate acetyltransferase-acetate kinase pathway, acetyl-CoA => acetate (M00579)
